Siroheme biosynthesis in Ceratocystis fimbriata CBS 114723

Class: Porphyrin-containing compound metabolism. Proteins placed by automatic annotation (unreviewed entries).

Sub-pathway: sirohydrochlorin from precorrin-2
Step 1 of 1: precorrin-2 dehydrogenase (EC 1.3.1.76). Genes: met8 (CFIMG_001351RA, A0A2C5X5H5)
  precorrin-2 + NAD(+) = sirohydrochlorin + NADH + 2 H(+) [RHEA:15613]
